Pathway: Proteasome - Cyprinodon variegatus (sheepshead minnow)
KEGG pathway cvg03050
Organism: Cyprinodon variegatus (sheepshead minnow) (Eukaryotes > Animals > Fishes > other Teleostei)
Derived from the reference map by orthology, which does not show that the pathway is active here.
Class: Genetic Information Processing > Folding, sorting and degradation

## Genes
- psma1 (107090878): proteasome subunit alpha type-1 [K02725; EC 3.4.25.1]
- psma2a (107100332): proteasome subunit alpha type-2 [K02726; EC 3.4.25.1]
- psma3 (107096042): proteasome subunit alpha type-3 [K02727; EC 3.4.25.1]
- psma4 (107086528): proteasome subunit alpha type-4 [K02728; EC 3.4.25.1]
- psma5 (107083305): proteasome subunit alpha type-5 [K02729; EC 3.4.25.1]
- psma6a (107094381): proteasome subunit alpha type-6 [K02730; EC 3.4.25.1]
- psma6l (107094495): proteasome subunit alpha type-6-like [K02730; EC 3.4.25.1]
- 107095481: proteasome subunit alpha type-6 [K02730; EC 3.4.25.1]
- psma8 (107083352): proteasome subunit alpha type-7-like [K02731; EC 3.4.25.1]
- psmb1 (107092136): proteasome subunit beta type-1 [K02732; EC 3.4.25.1]
- psmb2 (107094267): proteasome subunit beta type-2 [K02734; EC 3.4.25.1]
- psmb3 (107085500): proteasome subunit beta type-3 [K02735; EC 3.4.25.1]
- psmb4 (107084926): proteasome subunit beta type-4 [K02736; EC 3.4.25.1]
- psmb5 (107087705): proteasome subunit beta type-5 [K02737; EC 3.4.25.1]
- 107103719: proteasome subunit beta type-6-B like protein-like [K02738; EC 3.4.25.1]
- psmb6 (107104657): proteasome subunit beta type-6-like [K02738; EC 3.4.25.1]
- psmb12 (107104821): proteasome subunit beta type-6-B like protein [K02738; EC 3.4.25.1]
- 107080947: proteasome subunit beta type-7-like [K02739; EC 3.4.25.1]
- 107103717: proteasome subunit beta type-7-like [K02739; EC 3.4.25.1]
- psmb7 (107104010): proteasome subunit beta type-7 isoform X1 [K02739; EC 3.4.25.1]
- 107104818: proteasome subunit beta type-7-like [K02739; EC 3.4.25.1]
- 107104176: proteasome subunit beta type-8-like [K02740; EC 3.4.25.1]
- psmb8a (107104819): proteasome subunit beta type-8 [K02740; EC 3.4.25.1]
- psmb9a (107104822): proteasome subunit beta type-9 [K02741; EC 3.4.25.1]
- psmd2 (107103797): 26S proteasome regulatory subunit N1 [K03028]
- psmd14 (107082519): 26S proteasome non-ATPase regulatory subunit 14 [K03030]
- psmd8 (107090645): 26S proteasome regulatory subunit N12 [K03031]
- psmd1 (107085966): 26S proteasome regulatory subunit N2 [K03032]
- psmd3 (107101148): 26S proteasome regulatory subunit N3 [K03033]
- psmd12 (107100199): 26S proteasome regulatory subunit N5 [K03035]
- 107104171: 26S proteasome regulatory subunit N7 [K03037]
- psmd6 (107104751): 26S proteasome regulatory subunit N7 [K03037]
- psmd7 (107103579): 26S proteasome regulatory subunit N8 [K03038]
- psmd13 (107082758): 26S proteasome regulatory subunit N9 [K03039]
- psmc2 (107099515): 26S proteasome regulatory subunit T1 [K03061]
- psmc1 (107095480): 26S proteasome regulatory subunit T2 [K03062]
- psmc4 (107094411): 26S proteasome regulatory subunit T3 [K03063]
- psmc6 (107094789): 26S proteasome regulatory subunit T4 [K03064]
- psmc3 (107092172): 26S proteasome regulatory subunit T5 [K03065]
- psmc5 (107085065): 26S proteasome regulatory subunit T6 [K03066]
- 107090709: proteasomal ubiquitin receptor ADRM1-like [K06691]
- 107103369: proteasomal ubiquitin receptor ADRM1-like isoform X1 [K06691]
- psmd9 (107087298): 26S proteasome regulatory subunit N4 [K06693]
- psme1 (107095240): proteasome activator subunit 1 (PA28 alpha) [K06696]
- 107103890: proteasome activator subunit 1 (PA28 alpha) [K06696]
- psme2 (107089419): proteasome activator subunit 2 (PA28 beta) [K06697]
- psme3 (107092792): proteasome activator complex subunit 3 [K06698]
- 107085524: proteasome activator subunit 4 [K06699]
- psme4a (107089294): proteasome activator subunit 4 [K06699]
- psmf1 (107098000): proteasome inhibitor PI31 subunit [K06700]
- sem1 (107085849): 26S proteasome complex subunit DSS1 [K10881]
- psmb11b (107094889): proteasome subunit beta type-11-like [K11598; EC 3.4.25.1]
- pomp (107095241): proteasome maturation protein [K11599]
